EMBL GEMs Blautia schinkii DSM 10518: Fatty acid activation
Organism: Blautia schinkii DSM 10518
3 reactions and 3 genes.
The model file names no subsystems; reactions are grouped by the subsystem or pathway that their identifiers have in BiGG, VMH, KEGG or MetaCyc, so a group may be only a fragment of its pathway.

reaction | equation | compartment | EC | gene rule | PMID
Fatty acid  CoA ligase  hexadecanoate | ATP + CoA + Hexadecanoate (n-C16:0) -> AMP + Palmitoyl-CoA (n-C16:0CoA) + Diphosphate | cytosol | 6.2.1.3 | WP_044937772.1 or WP_044943864.1 or WP_044948306.1 | -
Fatty acid  CoA ligase  hexadecenoate | ATP + CoA + Hexadecenoate (n-C16:1) -> AMP + Hexadecenoyl-CoA (n-C16:1CoA) + Diphosphate | cytosol | - | WP_044937772.1 or WP_044943864.1 or WP_044948306.1 | -
Fatty acid  CoA ligase  octadecenoate | ATP + CoA + Octadecenoate (n-C18:1) -> AMP + Octadecenoyl-CoA (n-C18:1CoA) + Diphosphate | cytosol | - | WP_044937772.1 or WP_044943864.1 or WP_044948306.1 | -

Genes: WP_044937772.1, WP_044943864.1, WP_044948306.1